Organism: Bifidobacterium biavatii DSM 23969. Proteins placed by automatic annotation (unreviewed entries).

Sub-pathway: 2-hydroxy-3-oxobutyl phosphate from D-ribulose 5-phosphate
Step 1 of 1: 3,4-dihydroxy-2-butanone-4-phosphate synthase (EC 4.1.99.12); GTP cyclohydrolase II (EC 3.5.4.25). Genes: ribA (BBIA_0384, A0A087A1Q3)
  D-ribulose 5-phosphate = (2S)-2-hydroxy-3-oxobutyl phosphate + formate + H(+) [RHEA:18457]
  GTP + 4 H2O = 2,5-diamino-6-hydroxy-4-(5-phosphoribosylamino)-pyrimidine + formate + 2 phosphate + 3 H(+) [RHEA:23704]

Sub-pathway: 5-amino-6-(D-ribitylamino)uracil from GTP
Step 2 of 4: diaminohydroxyphosphoribosylaminopyrimidine deaminase (EC 3.5.4.26); 5-amino-6-(5-phosphoribosylamino)uracil reductase (EC 1.1.1.193). Genes: BBIA_0382 (A0A087A1Q1)
  2,5-diamino-6-hydroxy-4-(5-phosphoribosylamino)-pyrimidine + H2O + H(+) = 5-amino-6-(5-phospho-D-ribosylamino)uracil + NH4(+) [RHEA:21868]
  5-amino-6-(5-phospho-D-ribitylamino)uracil + NADP(+) = 5-amino-6-(5-phospho-D-ribosylamino)uracil + NADPH + H(+) [RHEA:17845]

Sub-pathway: riboflavin from 2-hydroxy-3-oxobutyl phosphate and 5-amino-6-(D-ribitylamino)uracil
Step 1 of 2: 6,7-dimethyl-8-ribityllumazine synthase (EC 2.5.1.78). Genes: ribH (BBIA_0385, A0A087A1Q4)
  (2S)-2-hydroxy-3-oxobutyl phosphate + 5-amino-6-(D-ribitylamino)uracil = 6,7-dimethyl-8-(1-D-ribityl)lumazine + phosphate + 2 H2O + H(+) [RHEA:26152]

Pathway: riboflavin biosynthesis (cofactor biosynthesis) in Bifidobacterium biavatii DSM 23969.
